Clusters of the STRING functional association network
Organism: Cicer arietinum

Pyrophosphate-dependent phosphofructokinase PfpB, and Hexokinase, binding site: LOC101514175, LOC101493953, LOC101513398, LOC101491165, LOC101488297
Aldose 1-epimerase, and Glycoside hydrolase family 2, catalytic domain: LOC101489028, LOC101514398, LOC101489792, LOC101488579, LOC101493281
Galactose metabolism, and Glycosphingolipid biosynthesis - globo and isoglobo series: GolS1, GolS2, LOC101490091, LOC101511475, LOC101494320, LOC101512031, LOC101497028, LOC101508517, LOC101507256, LOC101503593, LOC101489501, LOC101504579, LOC101504893, LOC101513035, LOC101495656, LOC101514477, LOC101512744, LOC101497789, LOC101512259, LOC101495725, LOC101502309, LOC101492955, LOC101497282, LOC101504789, LOC105851050, LOC101513461, LOC101495915
Glycosyl hydrolases 36, and Glycosyl hydrolases family 32: GolS1, GolS2, LOC101512031, LOC101497028, LOC101503593, LOC101489501, LOC101504579, LOC101504893, LOC101514477, LOC101512744, LOC101497789, LOC101512259, LOC101495725, LOC101502309, LOC101492955, LOC101497282, LOC101504789, LOC105851050, LOC101513461
Galactinol-sucrose galactosyltransferase activity, and Glycoside hydrolase family 27/36, conserved site: LOC101512031, LOC101497028, LOC101503593, LOC101489501, LOC101504893, LOC101512744, LOC101497789, LOC101495725, LOC101502309, LOC101497282, LOC105851050
Glycoside hydrolase family 27/36, conserved site, and Galactinol-sucrose galactosyltransferase activity: LOC101497028, LOC101503593, LOC101504893, LOC101512744, LOC101495725
7S RNA binding: LOC101509117, LOC101501421, LOC101493468, LOC101515087, LOC101512174, LOC101498515, LOC101504832, LOC101503551, LOC101497001, LOC101490326
Glycosphingolipid biosynthesis - ganglio series: LOC101511475, LOC101494320, LOC101508517, LOC101513035, LOC101495656
GPI anchor metabolic process, and Oligosaccharide-lipid intermediate biosynthetic process: LOC101493464, LOC101501533, LOC101504536, LOC101496914, LOC101495271, LOC101498221, LOC101501862, LOC101504550, LOC101506908, LOC101512681, LOC101491509, LOC101494749, LOC101514857, LOC101510555, LOC101502941, LOC101488269, LOC101511202, LOC101509815, LOC101501052, LOC101492205, LOC101493316, LOC101515239, LOC101502249, LOC101500362, LOC101496675, LOC101501298, LOC101495576, LOC101504634, LOC101503986, LOC101496263, LOC101514077, LOC101498995, LOC101498331, LOC101498804, LOC101496921, LOC101496379, LOC101512476, LOC101490773, LOC101493707, LOC101501881, LOC101509278, LOC101509829, LOC101511320, LOC101508658, LOC101511879, LOC101495400, LOC101499200, LOC101509672, LOC101502204, LOC101499333, LOC101490785, LOC105852687, LOC113788028, LOC101495882, LOC101500559, LOC101499636, LOC101512585, LOC101506687, LOC113783941
GPI anchor metabolic process, and Oligosaccharide-lipid intermediate biosynthetic process: LOC101493464, LOC101501533, LOC101504536, LOC101496914, LOC101495271, LOC101498221, LOC101501862, LOC101506908, LOC101512681, LOC101491509, LOC101494749, LOC101510555, LOC101502941, LOC101488269, LOC101509815, LOC101501052, LOC101492205, LOC101502249, LOC101500362, LOC101496675, LOC101501298, LOC101495576, LOC101504634, LOC101503986, LOC101496263, LOC101514077, LOC101498995, LOC101498331, LOC101498804, LOC101496921, LOC101496379, LOC101512476, LOC101490773, LOC101493707, LOC101501881, LOC101509278, LOC101509829, LOC101511320, LOC101508658, LOC101511879, LOC101495400, LOC101499200, LOC101509672, LOC101502204, LOC101499333, LOC101490785, LOC105852687, LOC101500559, LOC101499636, LOC101512585, LOC101506687, LOC113783941
Glycosylphosphatidylinositol (GPI)-anchor biosynthesis: LOC101493464, LOC101504536, LOC101495271, LOC101506908, LOC101512681, LOC101494749, LOC101488269, LOC101502249, LOC101500362, LOC101496675, LOC101504634, LOC101503986, LOC101514077, LOC101498995, LOC101498331, LOC101496379, LOC101512476, LOC101490773, LOC101509829, LOC101495400, LOC101509672, LOC101502204, LOC101499333, LOC101490785, LOC105852687, LOC101500559, LOC101499636, LOC101506687, LOC113783941
Synthesis of glycosylphosphatidylinositol (GPI): LOC101504536, LOC101495271, LOC101506908, LOC101488269, LOC101500362, LOC101496675, LOC101504634, LOC101514077, LOC101498995, LOC101496379, LOC101512476, LOC101509672, LOC101502204, LOC101499333, LOC101500559
Phosphatidylinositol N-acetylglucosaminyltransferase activity, and glycosylphosphatidylinositol-N-acetylglucosaminyltransferase (GPI-GnT) complex: LOC101495271, LOC101488269, LOC101496675, LOC101498995, LOC101499333
7S RNA binding: LOC101501421, LOC101512174, LOC101498515, LOC101504832, LOC101503551
Glycolipid mannosyltransferase activity, and Glycosylphosphatidylinositol (GPI)-anchor biosynthesis: LOC101500362, LOC101504634, LOC101514077, LOC101496379, LOC101509672, LOC101502204
Glycosylphosphatidylinositol (GPI)-anchor biosynthesis: LOC101493464, LOC101512681, LOC101494749, LOC101502249, LOC101503986, LOC101498331, LOC101490773, LOC101509829, LOC101495400, LOC101490785
Protein localization to cell surface, and GPI transamidase component PIG-T: LOC101493464, LOC101512681, LOC101494749, LOC101498331, LOC101495400
N-Glycan biosynthesis: LOC101501533, LOC101496914, LOC101498221, LOC101501862, LOC101491509, LOC101510555, LOC101502941, LOC101509815, LOC101492205, LOC101501298, LOC101495576, LOC101496263, LOC101493707, LOC101509278, LOC101511320, LOC101508658, LOC101511879, LOC101499200, LOC101512585
Dolichol-linked oligosaccharide biosynthetic process, and Dolichol-phosphate-mannose synthase complex: LOC101501533, LOC101496914, LOC101491509, LOC101492205, LOC101501298, LOC101496263, LOC101493707, LOC101511320, LOC101511879, LOC101499200, LOC101512585
Dolichol-phosphate-mannose synthase complex, and Dolichyldiphosphatase activity: LOC101496914, LOC101491509, LOC101492205, LOC101501298, LOC101496263, LOC101512585
GPI mannosyltransferase, and alpha-1,3-mannosyltransferase activity: LOC101498221, LOC101510555, LOC101509815, LOC101509278, LOC101508658
RNA exonuclease 4, DEDDh 3-5 exonuclease domain, and Reticulon: LOC101504550, LOC101514857, LOC101511202, LOC101493316, LOC101515239
Lipid A metabolic process, and Biotin-requiring enzyme: LOC101493562, LOC101514331, LOC101502103, LOC101513273, LOC101492094, LOC101511343, LOC101504220, LOC101510566, LOC101504572, LOC101510591
Lipid A metabolic process, and MobA-like NTP transferase domain: LOC101514331, LOC101502103, LOC101513273, LOC101510566, LOC101504572
Mixed, incl. Alpha-mannosidase activity, and Catalytic activity, acting on a glycoprotein: LOC101515695, LOC101498877, LOC101499632, LOC101494542, LOC101507790, LOC101495537, LOC101494780, LOC101504366, LOC101506317, LOC101507410, LOC101510931, LOC101490825, LOC101513285, LOC101510487, LOC101502044, LOC101509982, LOC101497797, LOC101511398, LOC101500842, LOC101499836, LOC101507480, LOC101497971, LOC101501638, LOC101493560, LOC101500557
Alpha-mannosidase activity, and Glycosyltransferase family 17: LOC101515695, LOC101499632, LOC101507790, LOC101495537, LOC101506317, LOC101507410, LOC101510931, LOC101490825, LOC101513285, LOC101502044, LOC101509982, LOC101500842, LOC101499836, LOC101507480, LOC101497971, LOC101501638, LOC101493560
Alpha-mannosidase activity, and Lewis blood group biosynthesis: LOC101515695, LOC101499632, LOC101495537, LOC101507410, LOC101510931, LOC101502044, LOC101509982, LOC101499836, LOC101507480, LOC101493560
N-glycan trimming and elongation in the cis-Golgi, and Mannosyl-oligosaccharide mannosidase activity: LOC101515695, LOC101499632, LOC101510931, LOC101509982, LOC101493560
Glycosyltransferase family 17: LOC101506317, LOC101513285, LOC101500842, LOC101497971, LOC101501638
Fucosidase activity, and Ricin B-like lectins: LOC101498877, LOC101494780, LOC101504366, LOC101510487, LOC101497797, LOC101500557
Mixed, incl. Phosphoglycerate/bisphosphoglycerate mutase, active site, and 2-amino-3-carboxymuconate-6-semialdehyde decarboxylase: LOC101503321, LOC101505712, LOC101510322, LOC101498693, LOC101492748, LOC101512622, LOC101491022, LOC101511220, LOC101490396, LOC101497628, LOC101513945, LOC101503547, LOC101496926, LOC101506061, LOC101492825, LOC113787025
Mixed, incl. 2-amino-3-carboxymuconate-6-semialdehyde decarboxylase, and Protein CbbY-like: LOC101505712, LOC101510322, LOC101498693, LOC101492748, LOC101512622, LOC101511220, LOC101490396, LOC101497628, LOC101513945, LOC101496926, LOC101506061
Protein CbbY-like, and 2-amino-3-carboxymuconate-6-semialdehyde decarboxylase: LOC101498693, LOC101492748, LOC101497628, LOC101513945, LOC101496926
Myo-inositol hexakisphosphate metabolic process, and Metalloenzyme: LOC101503321, LOC101491022, LOC101503547, LOC101492825, LOC113787025
Phospholipid/glycerol acyltransferase, and Alditol phosphate metabolic process: LOC101510741, LOC101489554, LOC101488572, LOC101497678, LOC101510329, LOC101495509, LOC101497363, LOC101495523, LOC101490572, LOC101498386, LOC101503612, LOC101495780, LOC101501501, LOC101492667, LOC101499194, LOC101510627, LOC101491386, LOC101495817, LOC101504751, LOC101491739, LOC101514758, LOC101506601, LOC101508339, LOC101507906, LOC101500522, LOC101512521, LOC101505408, LOC101495814, LOC101512150, LOC101494999, LOC101499039
glycerol-3-phosphate O-acyltransferase activity, and Alditol catabolic process: LOC101489554, LOC101510329, LOC101495509, LOC101497363, LOC101498386, LOC101503612, LOC101495780, LOC101499194, LOC101495817, LOC101504751, LOC101506601, LOC101500522, LOC101512521, LOC101505408, LOC101512150
glycerol-3-phosphate O-acyltransferase activity, and Haloacid dehalogenase-like hydrolase: LOC101489554, LOC101510329, LOC101495509, LOC101498386, LOC101504751, LOC101506601, LOC101500522, LOC101512521, LOC101505408, LOC101512150
glycerol-3-phosphate O-acyltransferase activity: LOC101489554, LOC101510329, LOC101498386, LOC101512521, LOC101512150
Acyltransferase C-terminus, and Glycerol-3-phosphate dehydrogenase, NAD-dependent: LOC101510741, LOC101488572, LOC101497678, LOC101490572, LOC101501501, LOC101492667, LOC101510627, LOC101491386, LOC101491739, LOC101514758, LOC101508339, LOC101507906, LOC101495814, LOC101494999, LOC101499039
Acyltransferase C-terminus, and Glycerol-3-phosphate dehydrogenase, NAD-dependent: LOC101497678, LOC101490572, LOC101501501, LOC101492667, LOC101491386, LOC101514758, LOC101508339, LOC101507906, LOC101495814, LOC101499039
